# Hepatitis B - Monodelphis domestica (gray short-tailed opossum)
KEGG pathway mdo05161
Organism: Monodelphis domestica (gray short-tailed opossum) (Eukaryotes > Animals > Mammals > Didelphimorphia)
Projected from a reference pathway through KEGG orthologs, so not all of it need apply to this organism.
Class: Human Diseases > Infectious disease: viral

## Interactions and regulation (reference wiring, genes placed by orthology)
- Key: -> activation, -| inhibition, => induced expression, =| repressed expression, --- binding, -+- dissociation, ..> indirect effect, -/- lost interaction, ... state change.
- TGFB1/TGFB2/TGFB3 -> the complex of TGFBR1 + TGFBR2
- TGFBR1 -> SMAD3 (phosphorylation)
- SMAD3 ... SMAD3
- SMAD3 => CDKN1A
- MAPK9/MAPK10 -> SMAD3 (phosphorylation)
- SMAD3 => MYC
- EGR2/EGR3 --- CREBBP/EP300
- NFKB1 -| NFKB1/RELA
- NFKB1/RELA => MMP9; BCL2
- NFKB1/RELA -+- NFKBIA
- FADD -> the complex of CASP18/CASP8 + CASP10
- the complex of CASP18/CASP8 + CASP10 -> BID; CASP3/654275 [CASP3]
- PIK3CA group (PIK3CA, PIK3CB, PIK3CD, PIK3R5, PIK3R1, PIK3R2, PIK3R3) -> AKT2/AKT1/AKT3 (phosphorylation, indirect effect)
- AKT2/AKT1/AKT3 -> CHUK/IKBKB/IKBKG (phosphorylation)
- AKT2/AKT1/AKT3 -| BAD (phosphorylation)
- CHUK/IKBKB/IKBKG -> NFKBIA
- 100032604 [CASP12]/100032606 [CASP12] -> CASP3/654275 [CASP3]
- TP53 => BAX; CDKN1A
- CDKN1A -| CCNE1/CCNE2/100030421 [CCNE]; CCNA2/CCNA1
- CCNE1/CCNE2/100030421 [CCNE] -> RB1
- RB1 -+- E2F1/E2F2/E2F3
- BCL2 -| BAX
- APAF1 -> CASP9
- APAF1 --- CYCS/100026811 [CYC]
- CASP9 -> CASP3/654275 [CASP3]
- BIRC5 -| CASP9; CASP3/654275 [CASP3]
- ATP6AP1 --- PRKCA/PRKCB
- CCNE1/CCNE2/100030421 [CCNE] -+- RB1
- JAK1 group (JAK1, JAK2, JAK3, TYK2) -> STAT1 group (STAT1, STAT4, STAT5A, STAT5B, STAT6); STAT3 (phosphorylation)
- MAPK9/MAPK10 -> JUN; SMAD4
- NFATC3 group (NFATC3, NFATC1, NFATC4, NFAT5, NFATC2) => TNF
- Calcium cation -> PTK2B
- PTK2B -> SRC
- SRC -> GRB2
- GRB2 -> SOS2/SOS1
- SOS2/SOS1 -> HRAS group (HRAS, KRAS, NRAS, 100022523 [NRAS])
- HRAS group -> ARAF/BRAF/RAF1; MAP3K1
- ARAF/BRAF/RAF1 -> MAP2K1/MAP2K2 (phosphorylation)
- MAP2K1/MAP2K2 -> MAPK3/MAPK1 (phosphorylation)
- MAPK3/MAPK1 -> CREB1 group (CREB1, CREB3L1, CREB3L2, CREB3L4, CREB3L3, CREB3, ATF2, ATF4, CREB5, ATF6B) (phosphorylation, indirect effect)
- PRKCA/PRKCB -> ARAF/BRAF/RAF1
- NFKBIA -+- NFKB1/RELA
- the complex of CREB1 group + ATF2 => IL8; PCNA
- JUN/FOS => MMP9
- TLR2 -> TIRAP
- TIRAP -> the complex of IRAK1 + IRAK4
- the complex of IRAK1 + IRAK4 -> TIRAP
- NFKB1/RELA => TNF; IL6
- IRAK4 -> TLR4; TRAF6
- TLR4 -> TICAM2
- TICAM2 -> TICAM1
- TICAM1 -> TRAF3
- TRAF6 -> TAB1
- TLR3 -> TICAM1
- MAP3K7 -> CHUK/IKBKB/IKBKG; MAP2K1/MAP2K2; MAP2K3/MAP2K6; MAP2K4/MAP2K7 (phosphorylation)
- CHUK/IKBKB/IKBKG phosphorylates NFKBIA
- MAP2K3/MAP2K6 -> MAPK12 group (MAPK12, MAPK11, MAPK14, MAPK13) (phosphorylation)
- MAPK12 group -> MAPK9/MAPK10/JUN
- MAP2K1/MAP2K2 -> MAPK12 group; MAPK9/MAPK10 (phosphorylation)
- MAPK9/MAPK10 -> SRC
- MAPK9/MAPK10 -> MAPK9/MAPK10/JUN (phosphorylation)
- IFIH1 -> MAVS
- MAVS -> TRAF3
- IKBKE -> IRF3 (phosphorylation)
- IRF3 => IFN3 group (IFN3, IFN7, IFN4, IFN2, 100021368 [IFNA], 100021419 [IFNA], 100021467 [IFNA]); IFNB1

## Genes
- PIK3CA (100010412): phosphatidylinositol-4,5-bisphosphate 3-kinase catalytic subunit alpha [K00922; EC 2.7.1.153]
- PIK3CB (100017332): phosphatidylinositol-4,5-bisphosphate 3-kinase catalytic subunit beta [K00922; EC 2.7.1.153]
- PIK3CD (100024769): phosphatidylinositol-4,5-bisphosphate 3-kinase catalytic subunit delta [K00922; EC 2.7.1.153]
- MMP9 (100022144): matrix metallopeptidase 9 [K01403; EC 3.4.24.35]
- APAF1 (100013051): apoptotic peptidase activating factor 1 [K02084]
- BAD (100031246): BCL2 associated agonist of cell death [K02158]
- BAX (100030412): BCL2 associated X, apoptosis regulator [K02159]
- BCL2 (100016570): BCL2, apoptosis regulator [K02161]
- CASP3 (654273): caspase 3 [K02187; EC 3.4.22.56]
- 654275: caspase-3-like protein 2 [K02187; EC 3.4.22.56]
- FADD (100031941): Fas associated via death domain [K02373]
- NFKB1 (100014446): nuclear factor kappa [K02580]
- PIK3R5 (100012464): phosphoinositide-3-kinase regulatory subunit 5 [K02649]
- PIK3R1 (100019317): phosphoinositide-3-kinase regulatory subunit 1 [K02649]
- PIK3R2 (100032726): phosphoinositide-3-kinase regulatory subunit 2 [K02649]
- PIK3R3 (100616957): phosphoinositide-3-kinase regulatory subunit 3 [K02649]
- PRKCA (100024674): protein kinase [K02677; EC 2.7.11.13]
- HRAS (100032921): HRas proto-oncogene, GTPase [K02833]
- SOS2 (100029256): SOS Ras/Rho guanine nucleotide exchange factor 2 [K03099]
- SOS1 (100618058): SOS Ras/Rac guanine nucleotide exchange factor 1 [K03099]
- TNF (100023069): tumor necrosis factor [K03156]
- TRAF3 (100017361): TNF receptor associated factor 3 [K03174]
- TRAF6 (100010055): TNF receptor associated factor 6 [K03175; EC 2.3.2.27]
- ATP6AP1 (100022428): ATPase H+ transporting accessory protein 1 [K03662]
- GRB2 (100022894): growth factor receptor bound protein 2 [K04364]
- BRAF (100024057): B-Raf proto-oncogene, serine/threonine kinase [K04365; EC 2.7.11.1]
- RAF1 (100015410): Raf-1 proto-oncogene, serine/threonine kinase [K04366; EC 2.7.11.1]
- MAP2K1 (100018410): mitogen-activated protein kinase kinase 1 [K04368; EC 2.7.12.2]
- MAP2K2 (100018044): mitogen-activated protein kinase kinase 2 [K04369; EC 2.7.12.2]
- MAPK3 (100012916): mitogen-activated protein kinase 3 [K04371; EC 2.7.11.24]
- MAPK1 (100028096): mitogen-activated protein kinase 1 [K04371; EC 2.7.11.24]
- ATF4 (100012224): activating transcription factor 4 [K04374]
- ELK1 (100617037): ELK1, ETS transcription factor [K04375]
- MYC (100032344): v-myc avian myelocytomatosis viral oncogene homolog [K04377]
- FOS (100018285): Fos proto-oncogene, AP-1 transcription factor subunit [K04379]
- TGFBR2 (100031897): transforming growth factor beta receptor 2 [K04388; EC 2.7.11.30]
- CASP18 (100017025): caspase-18 [K04398; EC 3.4.22.61]
- CASP8 (100617599): caspase-8 [K04398; EC 3.4.22.61]
- CASP9 (100027338): caspase 9 [K04399; EC 3.4.22.62]
- CASP10 (100016987): caspase-10 [K04400; EC 3.4.22.63]
- TAB1 (100012432): TGF-beta activated kinase 1 (MAP3K7) binding protein 1 [K04403]
- TAB2 (100026855): TGF-beta activated kinase 1/MAP3K7 binding protein 2 [K04404]
- MAP3K1 (100032065): mitogen-activated protein kinase kinase kinase 1 [K04416; EC 2.7.11.25]
- MAP3K7 (100019975): mitogen-activated protein kinase kinase kinase 7 [K04427; EC 2.7.11.25]
- MAP2K4 (100019828): mitogen-activated protein kinase kinase 4 [K04430; EC 2.7.12.2]
- MAP2K7 (100026752): mitogen-activated protein kinase kinase 7 [K04431; EC 2.7.12.2]
- MAP2K3 (100016872): mitogen-activated protein kinase kinase 3 [K04432; EC 2.7.12.2]
- MAP2K6 (100029049): mitogen-activated protein kinase kinase 6 [K04433; EC 2.7.12.2]
- MAPK9 (100028089): mitogen-activated protein kinase 9 [K04440; EC 2.7.11.24]
- MAPK10 (100618895): mitogen-activated protein kinase 10 [K04440; EC 2.7.11.24]
- MAPK12 (100010279): mitogen-activated protein kinase 12 [K04441; EC 2.7.11.24]
- MAPK11 (100010891): mitogen-activated protein kinase 11 [K04441; EC 2.7.11.24]
- MAPK14 (100026324): mitogen-activated protein kinase 14 [K04441; EC 2.7.11.24]
- MAPK13 (100028821): mitogen-activated protein kinase 13 [K04441; EC 2.7.11.24]
- NFATC3 (100021991): nuclear factor of activated T-cells 3 [K04446, K17333]
- NFATC1 (100023153): nuclear factor of activated T-cells 1 [K04446]
- NFATC4 (100025432): nuclear factor of activated T-cells 4 [K04446, K17334]
- NFAT5 (100028106): nuclear factor of activated T-cells 5, tonicity-responsive [K04446]
- JAK2 (100017930): Janus kinase 2 [K04447; EC 2.7.10.2]
- JUN (100018774): Jun proto-oncogene, AP-1 transcription factor subunit [K04448]
- ATF2 (100025939): activating transcription factor 2 [K04450]
- TP53 (497248): tumor protein p53 [K04451]
- AKT2 (100014564): AKT serine/threonine kinase 2 [K04456; EC 2.7.11.1]
- AKT1 (100019947): AKT serine/threonine kinase 1 [K04456; EC 2.7.11.1]
- AKT3 (100027373): AKT serine/threonine kinase 3 [K04456; EC 2.7.11.1]
- CHUK (100027952): conserved helix-loop-helix ubiquitous kinase [K04467; EC 2.7.11.10]
- CREBBP (100013876): CREB binding protein [K04498; EC 2.3.1.48]
- EP300 (100028102): E1A binding protein p300 [K04498; EC 2.3.1.48]
- SMAD4 (100010143): SMAD family member 4 [K04501]
- TGFBR1 (100011507): transforming growth factor beta receptor 1 [K04674; EC 2.7.11.30]
- STAT3 (100011382): signal transducer and activator of transcription 3 [K04692]
- BID (100021895): BH3 interacting domain death agonist [K04726]
- IRAK1 (100029477): interleukin 1 receptor associated kinase 1 [K04730; EC 2.7.11.1]
- IRAK4 (100019202): interleukin 1 receptor associated kinase 4 [K04733; EC 2.7.11.1]
- NFKBIA (100011769): NFKB inhibitor alpha [K04734]
- RELA (100030053): RELA proto-oncogene, NF-kB subunit [K04735]
- 100032604: caspase-12-like [K04741; EC 3.4.22.-]
- 100032606: caspase-13-like [K04741; EC 3.4.22.-]
- PCNA (100029293): proliferating cell nuclear antigen [K04802]
- TLR3 (100014223): toll like receptor 3 [K05401]
- TIRAP (100019477): TIR domain containing adaptor protein [K05403]
- IL6 (103104339): interleukin 6 [K05405]
- TICAM2 (100029323): toll like receptor adaptor molecule 2 [K05409]
- IRF3 (100030239): interferon regulatory factor 3 [K05411]
- IFN3 (100021290): type I interferon 3 [K05414]
- IFN7 (100021311): type I interferon 7 [K05414]
- IFN4 (100021340): type I interferon 4 [K05414]
- 100021368: interferon tau-2-like [K05414]
- 100021419: interferon tau-2-like [K05414]
- 100021467: interferon alpha-16-like [K05414]
- IFN2 (100021487): type I interferon 2 [K05414]
- IFNB1 (100021258): interferon beta [K05415]
- SRC (100029391): SRC proto-oncogene, non-receptor tyrosine kinase [K05704; EC 2.7.10.2]
- TICAM1 (100023610): toll like receptor adaptor molecule 1 [K05842]
- CREB1 (100014049): cAMP responsive element binding protein 1 [K05870]
- PTK2B (100025175): protein tyrosine kinase 2 beta [K05871; EC 2.7.10.2]
- HSPG2 (100617792): heparan sulfate proteoglycan 2 [K06255]
- RB1 (100022630): RB transcriptional corepressor 1 [K06618]
- E2F3 (100017977): E2F transcription factor 3 [K06620]
- CDKN1A (100029103): cyclin dependent kinase inhibitor 1A [K06625]
- CCNE1 (100014623): cyclin E1 [K06626]
- CCNE2 (100022654): cyclin E2 [K06626]
- 100030421: G1/S-specific cyclin-E2-like [K06626]
- CCNA2 (100017104): cyclin A2 [K06627]
- CCNA1 (100027136): cyclin A1 [K06627]
- IKBKB (100033031): inhibitor of nuclear factor kappa [K07209; EC 2.7.11.10]
- IKBKG (100022918): inhibitor of nuclear factor kappa [K07210]
- IKBKE (100019578): inhibitor of nuclear factor kappa B kinase subunit epsilon [K07211; EC 2.7.11.10]
- KRAS (554186): KRAS proto-oncogene, GTPase [K07827]
- 100022523: GTPase NRas-like [K07828]
- NRAS (554197): neuroblastoma RAS viral oncogene homolog [K07828]
- BIRC5 (100031079): baculoviral IAP repeat containing 5 [K08731]
- CYCS (100010620): cytochrome c [K08738]
- 100026811: cytochrome c, testis-specific-like [K08738]
- ARAF (100017615): A-Raf proto-oncogene, serine/threonine kinase [K08845; EC 2.7.11.1]
- CREB5 (100032634): cAMP responsive element binding protein 5 [K09047]
- CREB3L1 (100015046): cAMP responsive element binding protein 3 like 1 [K09048]
- CREB3L2 (100017208): cAMP responsive element binding protein 3 like 2 [K09048]
- CREB3L4 (100020067): cAMP responsive element binding protein 3 like 4 [K09048]
- CREB3L3 (100022547): cAMP responsive element binding protein 3 like 3 [K09048]
- CREB3 (103104366): cAMP responsive element binding protein 3 [K09048]
- ATF6B (100025603): activating transcription factor 6 beta [K09049]
- E2F2 (100009746): E2F transcription factor 2 [K09389]
- IL8 (100023722): interleukin-8 [K10030]
- DDB2 (100016157): damage specific DNA binding protein 2 [K10140]
- 100021792: DNA damage-binding protein 2-like [K10140]
- TLR2 (100024558): toll like receptor 2 [K10159]
- TLR4 (100014467): toll like receptor 4 [K10160]
- DDB1 (100027158): damage specific DNA binding protein 1 [K10610]
- JAK1 (100031307): Janus kinase 1 [K11217; EC 2.7.10.2]
- JAK3 (100010720): Janus kinase 3 [K11218; EC 2.7.10.2]
- TYK2 (100012931): tyrosine kinase 2 [K11219; EC 2.7.10.2]
- STAT1 (100028917): signal transducer and activator of transcription 1 [K11220]
- STAT4 (100617910): signal transducer and activator of transcription 4 [K11222]
- STAT5A (100012174): signal transducer and activator of transcription 5A [K11223]
- STAT5B (100011470): signal transducer and activator of transcription 5B [K11224]
- STAT6 (100012148): signal transducer and activator of transcription 6 [K11225]
- DDX3X (100028065): DEAD-box helicase 3, X-linked [K11594; EC 5.6.2.7]
- EGR2 (100017006): early growth response 2 [K12496]
- EGR3 (100033116): early growth response 3 [K12497]
- IFIH1 (100022390): interferon induced with helicase C domain 1 [K12647; EC 5.6.2.6]
- MAVS (103094760): mitochondrial antiviral signaling protein [K12648]
- TGFB1 (100019183): transforming growth factor beta 1 [K13375]
- TGFB2 (100017548): transforming growth factor beta 2 [K13376]
- TGFB3 (100017937): transforming growth factor beta 3 [K13377]
- SLC10A1 (100028851): solute carrier family 10 member 1 [K14341]
- VDAC3 (100030164): voltage dependent anion channel 3 [K15041]
- YWHAB (100024059): tyrosine 3-monooxygenase/tryptophan 5-monooxygenase activation protein beta [K16197]
- YWHAZ (100030704): tyrosine 3-monooxygenase/tryptophan 5-monooxygenase activation protein zeta [K16197]
- YWHAQ (100032061): tyrosine 3-monooxygenase/tryptophan 5-monooxygenase activation protein theta [K16197]
- NFATC2 (100028435): nuclear factor of activated T-cells 2 [K17332]
- E2F1 (100032280): E2F transcription factor 1 [K17454]
- PRKCB (100013346): protein kinase [K19662; EC 2.7.11.13]
- SMAD3 (100018703): SMAD family member 3 [K23605]
